# Solute transport > carrier-mediated transport > MFS superfamily > solute transporter (UNE2)

Organism: Phyllostachys edulis
Source: MapMan bin assignment (PLAZA 5.0)

Genes assigned to this bin (15):
PH02Gene04567 PH02Gene11769 PH02Gene24429 PH02Gene24430 PH02Gene34573 PH02Gene37214 PH02Gene40293 PH02Gene40294 PH02Gene42392 PH02Gene42980 PH02Gene42981 PH02Gene42982 PH02Gene42983 PH02Gene48204 PH02Gene49727

Identifier: 24.2.2.17
Parent bin: Solute transport > carrier-mediated transport > MFS superfamily
